One subsystem of EMBL GEMs Piscirickettsia litoralis Y2, a genome-scale metabolic model of Piscirickettsia litoralis Y2: 5 reactions and 3 genes.
The model file names no subsystems; reactions are grouped by the subsystem or pathway that their identifiers have in BiGG, VMH, KEGG or MetaCyc, so a group may be only a fragment of its pathway.

1. Ribose-5-phosphate isomerase, EC 5.3.1.6
   Alpha-D-Ribose 5-phosphate ⇌ D-Ribulose 5-phosphate  (cytosol)
   Genes: WP_069312592.1

2. Ribulose 5-phosphate 3-epimerase, EC 5.1.3.1
   D-Ribulose 5-phosphate ⇌ D-Xylulose 5-phosphate  (cytosol)
   Genes: WP_069312335.1

3. Transketolase, EC 2.2.1.1
   Alpha-D-Ribose 5-phosphate + D-Xylulose 5-phosphate ⇌ Glyceraldehyde 3-phosphate + Sedoheptulose 7-phosphate  (cytosol)
   Genes: WP_069313164.1

4. Transaldolase, EC 2.2.1.2
   Glyceraldehyde 3-phosphate + Sedoheptulose 7-phosphate ⇌ D-Erythrose 4-phosphate + D-Fructose 6-phosphate  (cytosol)

5. Transketolase, EC 2.2.1.1
   D-Erythrose 4-phosphate + D-Xylulose 5-phosphate ⇌ D-Fructose 6-phosphate + Glyceraldehyde 3-phosphate  (cytosol)
   Genes: WP_069313164.1

Subsystem: Pentose phosphate pathway